One subsystem of EMBL GEMs Scytonema hofmannii PCC 7110, a genome-scale metabolic model of Scytonema hofmannii PCC 7110: 60 reactions and 62 genes.
The model file names no subsystems; reactions are grouped by the subsystem or pathway that their identifiers have in BiGG, VMH, KEGG or MetaCyc, so a group may be only a fragment of its pathway.

1. 5 Methylthio D ribose transport inout via proton symport
   5-Methylthio-D-ribose [extracellular space] + H+ [extracellular space] ⇌ 5-Methylthio-D-ribose [cytosol] + H+ [cytosol]

2. 4 aminobenzoate extracellular to cytosol
   4-Aminobenzoate [extracellular space] ⇌ 4-Aminobenzoate [cytosol]

3. Adenosine transport in via proton symport
   Adenosine [extracellular space] + H+ [extracellular space] → Adenosine [cytosol] + H+ [cytosol]
   Genes: WP_066613156.1

4. L-arabinose transport via ABC system, EC 3.6.3.17
   ATP [cytosol] + H2O [cytosol] + L-Arabinose [extracellular space] → ADP [cytosol] + L-Arabinose [cytosol] + H+ [cytosol] + Phosphate [cytosol]
   Genes: WP_017739848.1 and WP_017746012.1 and WP_017747355.1

5. Butanesulfonate transport via ABC system
   ATP [cytosol] + H2O [cytosol] + Butanesulfonate [extracellular space] → ADP [cytosol] + H+ [cytosol] + Phosphate [cytosol] + Butanesulfonate [cytosol]
   Genes: WP_017741377.1 and WP_017742560.1 and WP_017747236.1

6. Calcium efflux  via ABC system, EC 3.6.3, 3.6.3.8
   ATP [cytosol] + Calcium [cytosol] + H2O [cytosol] → ADP [cytosol] + H+ [cytosol] + Phosphate [cytosol] + Calcium [extracellular space]
   Genes: WP_017747306.1

7. Cadmium transport out via ABC system, EC 3.6.3.46
   ATP [cytosol] + Cadmium [cytosol] + H2O [cytosol] → ADP [cytosol] + H+ [cytosol] + Phosphate [cytosol] + Cadmium [extracellular space]
   Genes: WP_017741024.1 or WP_017749659.1

8. Cadminum transport out via antiport
   Cadmium [cytosol] + H+ [extracellular space] + Potassium [extracellular space] → H+ [cytosol] + Potassium [cytosol] + Cadmium [extracellular space]
   Genes: WP_017741054.1

9. Choline transport via ABC system
   ATP [cytosol] + H2O [cytosol] + Choline [extracellular space] → ADP [cytosol] + Choline [cytosol] + H+ [cytosol] + Phosphate [cytosol]
   Genes: (WP_017742367.1 and WP_017749342.1) or (WP_017742367.1 and WP_017742369.1 and WP_017749342.1)

10. Choline sulfate transport in via ABC system
   ATP [cytosol] + H2O [cytosol] + Choline sulfate [extracellular space] → ADP [cytosol] + H+ [cytosol] + Phosphate [cytosol] + Choline sulfate [cytosol]
   Genes: WP_017742367.1 and WP_017742369.1 and WP_017749342.1

11. Citrate transport in via Ni complex
   Citrate [extracellular space] + H+ [extracellular space] + Nickel [extracellular space] → Citrate [cytosol] + H+ [cytosol] + Nickel [cytosol]

12. Cytidine transport in via proton symport
   Cytidine [extracellular space] + H+ [extracellular space] → Cytidine [cytosol] + H+ [cytosol]
   Genes: WP_066613156.1

13. Dodecanoate transport via proton symport
   Dodecanoate (n-C12:0) [periplasm] + H+ [periplasm] → Dodecanoate (n-C12:0) [cytosol] + H+ [cytosol]
   Genes: WP_017740286.1

14. Ethanesulfonate transport via ABC system
   ATP [cytosol] + H2O [cytosol] + Ethanesulfonate [extracellular space] → ADP [cytosol] + H+ [cytosol] + Phosphate [cytosol] + Ethanesulfonate [cytosol]
   Genes: WP_017741377.1 and WP_017742560.1 and WP_017747236.1

15. Iron (II) transport via ABC system
   ATP [cytosol] + H2O [cytosol] + Fe2+ [extracellular space] → ADP [cytosol] + Fe2+ [cytosol] + H+ [cytosol] + Phosphate [cytosol]
   Genes: WP_017746295.1

16. Galactitol transport via PEP:Pyr PTS
   Phosphoenolpyruvate [cytosol] + Galactitol [extracellular space] → Galactitol 1-phosphate [cytosol] + Pyruvate [cytosol]

17. D-galacturonate transport via proton symport, reversible
   D-Galacturonate [extracellular space] + H+ [extracellular space] ⇌ D-Galacturonate [cytosol] + H+ [cytosol]
   Genes: WP_017748224.1 or WP_017749793.1

18. D-glucose transport via ABC system, EC 3.6.3.17
   ATP [cytosol] + H2O [cytosol] + D-Glucose [extracellular space] → ADP [cytosol] + D-Glucose [cytosol] + H+ [cytosol] + Phosphate [cytosol]
   Genes: WP_017747968.1 and WP_017747972.1 and WP_051077118.1

19. D-glucuronate transport via proton symport, reversible
   D-Glucuronate [extracellular space] + H+ [extracellular space] ⇌ D-Glucuronate [cytosol] + H+ [cytosol]
   Genes: WP_017748224.1 or WP_017749793.1

20. L-glutamate transport via ABC system, EC 3.6.3.21
   ATP [cytosol] + H2O [cytosol] + L-Glutamate [extracellular space] → ADP [cytosol] + L-Glutamate [cytosol] + H+ [cytosol] + Phosphate [cytosol]
   Genes: WP_017744004.1 and WP_017745900.1

21. Glycine transport via ABC system
   ATP [cytosol] + H2O [cytosol] + Glycine [periplasm] → ADP [cytosol] + Glycine [cytosol] + H+ [cytosol] + Phosphate [cytosol]
   Genes: (WP_017744804.1 and WP_017744805.1 and WP_017744806.1 and WP_026134814.1) or (WP_017740372.1 and WP_017743949.1 and WP_017744692.1 and WP_017746114.1 and WP_017746115.1)

22. Glycine betaine transport via ABC system
   ATP [cytosol] + H2O [cytosol] + Glycine betaine [extracellular space] → ADP [cytosol] + Glycine betaine [cytosol] + H+ [cytosol] + Phosphate [cytosol]
   Genes: (WP_017742367.1 and WP_017749342.1) or (WP_017742367.1 and WP_017742369.1 and WP_017749342.1)

23. Glycine betaine transport via proton symport, reversible
   Glycine betaine [extracellular space] + H+ [extracellular space] ⇌ Glycine betaine [cytosol] + H+ [cytosol]

24. Hexadecanoate transport via proton symport
   H+ [periplasm] + Hexadecanoate (n-C16:0) [periplasm] → H+ [cytosol] + Hexadecanoate (n-C16:0) [cytosol]
   Genes: WP_081403037.1

25. Hexanesulfonate transport via ABC system
   ATP [cytosol] + H2O [cytosol] + Hexanesulfonate [extracellular space] → ADP [cytosol] + H+ [cytosol] + Phosphate [cytosol] + Hexanesulfonate [cytosol]
   Genes: WP_017741377.1 and WP_017742560.1 and WP_017747236.1

26. L histidine reversible transport via proton symport
   H+ [extracellular space] + L-Histidine [extracellular space] ⇌ H+ [cytosol] + L-Histidine [cytosol]
   Genes: WP_017746515.1

27. Indoleacetaldehyde transport  extracellular
   Indole 3 acetaldehyde [cytosol] ⇌ Indole 3 acetaldehyde [extracellular space]

28. Inositol transport in via proton symport
   H+ [extracellular space] + Myo-Inositol [extracellular space] ⇌ H+ [cytosol] + Myo-Inositol [cytosol]

29. Isethionate transport via ABC system
   ATP [cytosol] + H2O [cytosol] + Isethionate [extracellular space] → ADP [cytosol] + H+ [cytosol] + Phosphate [cytosol] + Isethionate [cytosol]
   Genes: WP_017741377.1 and WP_017742560.1 and WP_017747236.1

30. L lysine transport out via proton antiport reversible
   L-Lysine [cytosol] + H+ [extracellular space] → H+ [cytosol] + L-Lysine [extracellular space]
   Genes: WP_017743622.1

31. Maltose transport via ABC system, EC 3.6.3.19
   ATP [cytosol] + H2O [cytosol] + Maltose [extracellular space] → ADP [cytosol] + H+ [cytosol] + Maltose [cytosol] + Phosphate [cytosol]
   Genes: WP_017747968.1 and WP_017747972.1 and WP_051077118.1

32. MALTHPabc
   ATP [cytosol] + H2O [cytosol] + Maltoheptaose [extracellular space] → ADP [cytosol] + H+ [cytosol] + Maltoheptaose [cytosol] + Phosphate [cytosol]
   Genes: WP_017747968.1 and WP_017747972.1 and WP_051077118.1

33. L-methionine transport via ABC system
   ATP [cytosol] + H2O [cytosol] + L-Methionine [extracellular space] → ADP [cytosol] + H+ [cytosol] + L-Methionine [cytosol] + Phosphate [cytosol]
   Genes: WP_017749805.1 and WP_017749806.1 and WP_017749807.1

34. Magnesium transport in/out via permease (no H+)
   Magnesium [extracellular space] → Magnesium [cytosol]
   Genes: WP_017740523.1 or WP_017745520.1

35. Methanesulfonate transport via ABC system
   ATP [cytosol] + H2O [cytosol] + Methanesulfonate [extracellular space] → ADP [cytosol] + H+ [cytosol] + Methanesulfonate [cytosol] + Phosphate [cytosol]
   Genes: WP_017741377.1 and WP_017742560.1 and WP_017747236.1

36. Ammonia ireversible transport (periplasm)
   H+ [periplasm] + Ammonium [periplasm] → H+ [cytosol] + Ammonium [cytosol]
   Genes: WP_026134888.1

37. O-antigen unit (O5) translocase
   H+ [periplasm] + Undecaprenyl diphosphate galactose-rhamnose-mannose-abequose-acetyl [cytosol] → H+ [cytosol] + Undecaprenyl diphosphate galactose-rhamnose-mannose-abequose-acetyl [periplasm]

38. O-antigen unit (O5) translocase
   Undecaprenyl diphosphate galactose-rhamnose-mannose-abequose-acetyl [periplasm] → Undecaprenyl diphosphate galactose-rhamnose-mannose-abequose-acetyl [extracellular space]

39. Pdima translocase
   Phthiocerol dimycocerosate A (Mtb) [cytosol] → Phthiocerol dimycocerosate A (Mtb) [extracellular space]

40. Phosphate transport via ABC system, EC 3.6.3.27
   ATP [cytosol] + H2O [cytosol] + Phosphate [extracellular space] → ADP [cytosol] + H+ [cytosol] + 2 Phosphate [cytosol]
   Genes: WP_017747047.1

41. Phosphate transport in/out via three Na+ symporter
   3 Sodium [extracellular space] + Phosphate [extracellular space] → 3 Sodium [cytosol] + Phosphate [cytosol]
   Genes: WP_017742129.1

42. L-proline transport via ABC system
   ATP [cytosol] + H2O [cytosol] + L-Proline [extracellular space] → ADP [cytosol] + H+ [cytosol] + Phosphate [cytosol] + L-Proline [cytosol]
   Genes: (WP_017742367.1 and WP_017749342.1) or (WP_017742369.1 and WP_017744349.1)

43. Putrescine transport via ABC system, EC 3.6.3.31
   ATP [cytosol] + H2O [cytosol] + Putrescine [extracellular space] → ADP [cytosol] + H+ [cytosol] + Phosphate [cytosol] + Putrescine [cytosol]
   Genes: (WP_017743920.1 and WP_017744467.1 and WP_017748914.1 and WP_026135262.1) or (WP_017743920.1 and WP_017748074.1 and WP_026134742.1 and WP_026135262.1)

44. D-ribose transport via ABC system, EC 3.6.3.17
   ATP [cytosol] + H2O [cytosol] + D-Ribose [extracellular space] → ADP [cytosol] + H+ [cytosol] + Phosphate [cytosol] + D-Ribose [cytosol]
   Genes: WP_017747968.1 and WP_017747972.1 and WP_051077118.1

45. L-serine transport via ABC system (periplasm)
   ATP [cytosol] + H2O [cytosol] + L-Serine [periplasm] → ADP [cytosol] + H+ [cytosol] + Phosphate [cytosol] + L-Serine [cytosol]
   Genes: WP_017740372.1 and WP_017743949.1 and WP_017744692.1 and WP_017746114.1 and WP_017746115.1

46. Sulfate transport in via proton symport
   H+ [extracellular space] + Sulfate [extracellular space] → H+ [cytosol] + Sulfate [cytosol]
   Genes: WP_017740533.1

47. Spermidine transport via ABC system, EC 3.6.3.31
   ATP [cytosol] + H2O [cytosol] + Spermidine [extracellular space] → ADP [cytosol] + H+ [cytosol] + Phosphate [cytosol] + Spermidine [cytosol]
   Genes: WP_017743920.1 and WP_017744467.1 and WP_017748914.1 and WP_026135262.1

48. Sulfur diffusion
   Sulfur [extracellular space] ⇌ Sulfur [cytosol]
   Genes: none (spontaneous)

49. Sulfoacetate transport via ABC system
   ATP [cytosol] + H2O [cytosol] + Sulfoacetate [extracellular space] → ADP [cytosol] + H+ [cytosol] + Phosphate [cytosol] + Sulfoacetate [cytosol]
   Genes: WP_017741377.1 and WP_017742560.1 and WP_017747236.1

50. Taurine transport via ABC system, EC 3.6.3.36
   ATP [cytosol] + H2O [cytosol] + Taurine [extracellular space] → ADP [cytosol] + H+ [cytosol] + Phosphate [cytosol] + Taurine [cytosol]
   Genes: WP_017741377.1 and WP_017742560.1 and WP_017747236.1

51. Thymidine transport in via proton symport
   H+ [extracellular space] + Thymidine [extracellular space] → H+ [cytosol] + Thymidine [cytosol]
   Genes: WP_066613156.1

52. Trehalose  transport via ABC system
   ATP [cytosol] + H2O [cytosol] + Trehalose [extracellular space] → ADP [cytosol] + H+ [cytosol] + Phosphate [cytosol] + Trehalose [cytosol]
   Genes: WP_017747968.1 and WP_017747972.1 and WP_051077118.1

53. Tetradecanoate transport via proton symport
   H+ [periplasm] + Tetradecanoate (n-C14:0) [periplasm] → H+ [cytosol] + Tetradecanoate (n-C14:0) [cytosol]
   Genes: WP_017740286.1

54. L tyrosine reversible transport via proton symport
   H+ [extracellular space] + L-Tyrosine [extracellular space] ⇌ H+ [cytosol] + L-Tyrosine [cytosol]
   Genes: WP_017744457.1

55. D-xylose transport via ABC system
   ATP [cytosol] + H2O [cytosol] + D-Xylose [extracellular space] → ADP [cytosol] + H+ [cytosol] + Phosphate [cytosol] + D-Xylose [cytosol]
   Genes: (WP_017747968.1 and WP_017747972.1 and WP_051077118.1) or (WP_017741260.1 and WP_017742905.1 and WP_017745034.1 and WP_017747059.1)

56. Zinc transport out via antiport
   Zinc [cytosol] + H+ [extracellular space] + Potassium [extracellular space] → H+ [cytosol] + Potassium [cytosol] + Zinc [extracellular space]
   Genes: WP_017741054.1

57. Cobalt transport via ABC system
   ATP [cytosol] + H2O [cytosol] + Co2+ [extracellular space] → ADP [cytosol] + Co2+ [cytosol] + H+ [cytosol] + Phosphate [cytosol]
   Genes: (WP_017741045.1 and WP_017747260.1 and WP_017747261.1) or (WP_017743502.1 and WP_017749210.1 and WP_026134742.1)

58. Cobalt (Co+2) transport via diffusion (extracellular to cytoplasm)
   Co2+ [cytosol] ⇌ Co2+ [extracellular space]
   Genes: WP_017745520.1

59. Copper transport via ABC system, EC 3.6.3.4
   ATP [cytosol] + H2O [cytosol] + Cu2+ [extracellular space] → ADP [cytosol] + Cu2+ [cytosol] + H+ [cytosol] + Phosphate [cytosol]

60. Copper export via ATPase, EC 3.6.3.4
   ATP [cytosol] + Cu2+ [cytosol] + H2O [cytosol] → ADP [cytosol] + H+ [cytosol] + Phosphate [cytosol] + Cu2+ [extracellular space]
   Genes: WP_017741023.1 or WP_017749659.1

Genes: WP_066613156.1, WP_017739848.1, WP_017746012.1, WP_017747355.1, WP_017741377.1, WP_017742560.1, WP_017747236.1, WP_017747306.1, WP_017741024.1, WP_017749659.1, WP_017741054.1, WP_017742367.1, WP_017749342.1, WP_017742369.1, WP_017741045.1, WP_017747260.1, WP_017747261.1, WP_017743502.1, WP_017749210.1, WP_026134742.1, WP_017745520.1, WP_017741023.1, WP_017740286.1, WP_017746295.1, WP_017748224.1, WP_017749793.1, WP_017747968.1, WP_017747972.1, WP_051077118.1, WP_017744004.1, WP_017745900.1, WP_017744804.1, WP_017744805.1, WP_017744806.1, WP_026134814.1, WP_017740372.1, WP_017743949.1, WP_017744692.1, WP_017746114.1, WP_017746115.1, WP_081403037.1, WP_017746515.1, WP_017743622.1, WP_017749805.1, WP_017749806.1, WP_017749807.1, WP_017740523.1, WP_026134888.1, WP_017747047.1, WP_017742129.1, WP_017744349.1, WP_017743920.1, WP_017744467.1, WP_017748914.1, WP_026135262.1, WP_017748074.1, WP_017740533.1, WP_017744457.1, WP_017741260.1, WP_017742905.1, WP_017745034.1, WP_017747059.1

Subsystem: Transport